TRNA-queuosine biosynthesis in Pedobacter antarcticus 4BY

Class: tRNA modification. Proteins placed by automatic annotation (unreviewed entries).

Member: tRNA-guanosine(34) preQ1 transglycosylase (EC 2.4.2.29). Genes: tgt (N180_18985, A0A081PEF6)
  7-aminomethyl-7-carbaguanine + guanosine(34) in tRNA = 7-aminomethyl-7-carbaguanosine(34) in tRNA + guanine [RHEA:24104]
Member: S-adenosylmethionine:tRNA ribosyltransferase-isomerase (EC 2.4.99.17). Genes: queA (N180_02470, A0A081PKB1)
  7-aminomethyl-7-carbaguanosine(34) in tRNA + S-adenosyl-L-methionine = epoxyqueuosine(34) in tRNA + adenine + L-methionine + 2 H(+) [RHEA:32155]
Member: epoxyqueuosine reductase (EC 1.17.99.6). Genes: queG (N180_12400, A0A081PD23)
  epoxyqueuosine(34) in tRNA + AH2 = queuosine(34) in tRNA + A + H2O [RHEA:32159]
